A KEGG organism pathway
Organism: Mycobacterium paraintracellulare (Prokaryotes > Bacteria > Actinomycetota > Mycobacterium)
Genes are placed on KEGG's reference pathway by orthology. The organism may not use every step.

Reactions:
Propanoyl-CoA <=> Propenoyl-CoA. Propanoyl-CoA + Oxygen <=> Propenoyl-CoA + Hydrogen peroxide (R12356, EC 1.3.3.6). Catalysed by acyl-CoA oxidase: OCQ_19190.
Propenoyl-CoA <=> 3-Hydroxypropionyl-CoA. 3-Hydroxypropionyl-CoA <=> Propenoyl-CoA + H2O (R03045, EC 4.2.1.17). Catalysed by enoyl-CoA hydratase: OCQ_11020, OCQ_15110, OCQ_32220, OCQ_38520; 3-hydroxyacyl-CoA dehydrogenase / enoyl-CoA hydratase / 3-hydroxybutyryl-CoA epimerase: OCQ_08620.
3-Oxopropanoate => Acetyl-CoA. 3-Oxopropanoate + CoA + NAD+ <=> Acetyl-CoA + CO2 + NADH + H+ (R00705, EC 1.2.1.18, 1.2.1.27). Catalysed by malonate-semialdehyde dehydrogenase (acetylating) / methylmalonate-semialdehyde dehydrogenase: OCQ_44190.
3-Oxopropanoate => Acetyl-CoA. 3-Oxopropanoate + CoA + NADP+ <=> Acetyl-CoA + CO2 + NADPH + H+ (R00706, EC 1.2.1.18). Catalysed by malonate-semialdehyde dehydrogenase (acetylating) / methylmalonate-semialdehyde dehydrogenase: OCQ_44190.
beta-Alanine <=> 3-Oxopropanoate. beta-Alanine + 2-Oxoglutarate <=> 3-Oxopropanoate + L-Glutamate (R00908, EC 2.6.1.19). Catalysed by 4-aminobutyrate aminotransferase / (S)-3-amino-2-methylpropionate transaminase / 5-aminovalerate transaminase: OCQ_34180.
beta-Alanine => Pantothenate. ATP + (R)-Pantoate + beta-Alanine <=> AMP + Diphosphate + Pantothenate (R02473, EC 6.3.2.1). Catalysed by pantoate--beta-alanine ligase: OCQ_04800.
L-Aspartate => beta-Alanine. L-Aspartate <=> beta-Alanine + CO2 (R00489, EC 4.1.1.11, 4.1.1.15). Catalysed by aspartate 1-decarboxylase: OCQ_04810; glutamate decarboxylase: OCQ_43730.
3-Aminopropanal => beta-Alanine. 3-Aminopropanal + NAD+ + H2O <=> beta-Alanine + NADH + H+ (R00904, EC 1.2.1.3). Catalysed by aldehyde dehydrogenase (NAD+): OCQ_06200, OCQ_08280, OCQ_11820, OCQ_12480, OCQ_14770, OCQ_16620, OCQ_17710, OCQ_20420, OCQ_28090, OCQ_28270, OCQ_29170, OCQ_35100, OCQ_49670, OCQ_50730, OCQ_51300.
4-Aminobutyraldehyde => 4-Aminobutanoate. 4-Aminobutyraldehyde + NAD+ + H2O <=> 4-Aminobutanoate + NADH + H+ (R02549, EC 1.2.1.3). Catalysed by aldehyde dehydrogenase (NAD+): OCQ_06200, OCQ_08280, OCQ_11820, OCQ_12480, OCQ_14770, OCQ_16620, OCQ_17710, OCQ_20420, OCQ_28090, OCQ_28270, OCQ_29170, OCQ_35100, OCQ_49670, OCQ_50730, OCQ_51300.

This pathway is beta-Alanine metabolism - Mycobacterium paraintracellulare.
KEGG pathway mir00410
Class: Metabolism > Metabolism of other amino acids
